Pdcd1lg2
Organism: Rattus norvegicus (translated from human by orthology)
Evidence: text mining, prediction, high-throughput screens or automatic expansion of pathway diagrams; not curated as such by hand
Identifier: D4AAV6

Text-mined or predicted regulation:
- Transcription factors without a cited paper, each regulates transcription of Pdcd1lg2: A0A8I5ZMQ8, A6KC47, Prdm14, Tal1 [PAZAR, DoRothEA confidence D]; A0A8I6AKC1 [HOCOMOCO, JASPAR, ReMap, DoRothEA confidence C]; A6IHU9 [HOCOMOCO, PAZAR, DoRothEA confidence C]; Batf, Fos, Jun, Spi1 [ENCODE-proximal]; Gata2 [ENCODE-proximal, PAZAR, DoRothEA confidence D]; Irf9, Tcf7 [ReMap, DoRothEA confidence D]; Mitf [ARACNe-GTEx, PAZAR, DoRothEA confidence D]